Organism: Gemmata obscuriglobus. Proteins placed by automatic annotation (unreviewed entries).

Sub-pathway: 5-aminolevulinate from L-glutamyl-tRNA(Glu)
Step 1 of 2: glutamyl-tRNA reductase (EC 1.2.1.70). Genes: hemA (C1280_23820, A0A2Z3H1X3)
  (S)-4-amino-5-oxopentanoate + tRNA(Glu) + NADP(+) = L-glutamyl-tRNA(Glu) + NADPH + H(+) [RHEA:12344]
Step 2 of 2: glutamate-1-semialdehyde 2,1-aminomutase (EC 5.4.3.8). Genes: hemL (C1280_07620, A0A2Z3H7C2)
  (S)-4-amino-5-oxopentanoate = 5-aminolevulinate [RHEA:14265]

Sub-pathway: coproporphyrinogen-III from 5-aminolevulinate
Step 1 of 4: porphobilinogen synthase (EC 4.2.1.24). Genes: C1280_13840 (A0A2Z3H942)
  2 5-aminolevulinate = porphobilinogen + 2 H2O + H(+) [RHEA:24064]

Pathway: protoporphyrin-IX biosynthesis (porphyrin-containing compound metabolism) in Gemmata obscuriglobus.
